One subsystem of EMBL GEMs Kitasatospora azatica KCTC 9699, a genome-scale metabolic model of Kitasatospora azatica KCTC 9699: 30 reactions and 20 genes.
The model file names no subsystems; reactions are grouped by the subsystem or pathway that their identifiers have in BiGG, VMH, KEGG or MetaCyc, so a group may be only a fragment of its pathway.

reaction | equation | compartment | EC | gene rule | PMID
4 aminobutyrate reversible transport in via proton symport | 4-Aminobutanoate [extracellular space] + H+ [extracellular space] <-> 4-Aminobutanoate [cytosol] + H+ [cytosol] | several | - | WP_051970149.1 or WP_083977085.1 | -
Acetaldehyde reversible transport | Acetaldehyde [extracellular space] <-> Acetaldehyde [cytosol] | several | - | none (spontaneous) | -
L arganine reversible transport via proton symport | L-Arginine [extracellular space] + H+ [extracellular space] -> L-Arginine [cytosol] + H+ [cytosol] | several | - | WP_051969315.1 or (WP_035840573.1 and WP_051969315.1) | -
ARGtiDF | L-Arginine [extracellular space] <-> L-Arginine [cytosol] | several | - | WP_035846635.1 | -
Benzoate transport (diffusion) | Benzoate [extracellular space] <-> Benzoate [cytosol] | several | - | none (spontaneous) | -
CO2 transporter via diffusion | CO2 [extracellular space] <-> CO2 [cytosol] | several | - | none (spontaneous) | -
Deoxyadenosine transport in via proton symport | Deoxyadenosine [extracellular space] + H+ [extracellular space] -> Deoxyadenosine [cytosol] + H+ [cytosol] | several | - | WP_035850842.1 | -
Ethanolamine transport via diffusion  extracellular | Ethanolamine [extracellular space] <-> Ethanolamine [cytosol] | several | - | - | -
D-glucose transport in via proton symport | D-Glucose [extracellular space] + H+ [extracellular space] -> D-Glucose [cytosol] + H+ [cytosol] | several | - | WP_035849568.1 | -
Glyceraldehyde facilitated diffusion | D-Glyceraldehyde [extracellular space] <-> D-Glyceraldehyde [cytosol] | several | - | WP_035844358.1 or WP_083976614.1 | -
Glycerol transport via channel | Glycerol [cytosol] <-> Glycerol [extracellular space] | several | - | WP_035844358.1 or WP_083976614.1 | -
Guanosine transport in via proton symport | Guanosine [extracellular space] + H+ [extracellular space] -> Guanosine [cytosol] + H+ [cytosol] | several | - | WP_035850842.1 | -
Guanine reversible transport via proton symport | Guanine [extracellular space] + H+ [extracellular space] -> Guanine [cytosol] + H+ [cytosol] | several | - | WP_035841058.1 | -
H2O transport via diffusion | H2O [extracellular space] <-> H2O [cytosol] | several | - | WP_035844358.1 (can also be spontaneous) | -
H2St | Hydrogen sulfide [extracellular space] <-> Hydrogen sulfide [cytosol] | several | - | none (spontaneous) | -
Hypoxanthine reversible transport via proton symport | H+ [extracellular space] + Hypoxanthine [extracellular space] -> H+ [cytosol] + Hypoxanthine [cytosol] | several | - | WP_035841058.1 | -
Potassium reversible transport  via proton symport | H+ [extracellular space] + Potassium [extracellular space] -> H+ [cytosol] + Potassium [cytosol] | several | - | WP_083975947.1 | -
LYStiDF | L-Lysine [extracellular space] <-> L-Lysine [cytosol] | several | - | WP_035846635.1 | -
Sodium proton antiporter  HNA is 11 | Sodium [cytosol] + H+ [extracellular space] -> H+ [cytosol] + Sodium [extracellular space] | several | - | WP_035843720.1 or WP_035844983.1 | -
Ammonia reversible transport | Ammonium [extracellular space] <-> Ammonium [cytosol] | several | - | WP_035846035.1 or WP_051969184.1 (can also be spontaneous) | -
NO transport (diffusion) | Nitric oxide [extracellular space] <-> Nitric oxide [cytosol] | several | - | - | -
O2 transport  diffusion | O2 [extracellular space] <-> O2 [cytosol] | several | - | none (spontaneous) | -
Pantothenate reversible transport via proton symport | H+ [extracellular space] + (R)-Pantothenate [extracellular space] <-> H+ [cytosol] + (R)-Pantothenate [cytosol] | several | - | WP_035841725.1 | -
L proline reversible transport via proton symport | H+ [extracellular space] + L-Proline [extracellular space] <-> H+ [cytosol] + L-Proline [cytosol] | several | - | WP_035845664.1 or WP_063774697.1 | -
Spermidine transport out via proton antiport | Spermidine [cytosol] + H+ [extracellular space] -> H+ [cytosol] + Spermidine [extracellular space] | several | - | WP_035849635.1 | -
Succinate transport via proton symport | H+ [extracellular space] + Succinate [extracellular space] <-> H+ [cytosol] + Succinate [cytosol] | several | - | WP_035840479.1 | -
Urea transport via facilitate diffusion | Urea [extracellular space] <-> Urea [cytosol] | several | - | WP_035844358.1 or WP_083976614.1 | -
Xanthosine transport in via proton symport | H+ [extracellular space] + Xanthosine [extracellular space] <-> H+ [cytosol] + Xanthosine [cytosol] | several | - | WP_035850842.1 | -
Ornithine transport via diffusion | Ornithine [extracellular space] <-> Ornithine [cytosol] | several | - | WP_035846635.1 | -
Putrescine/ornithine antiporter | Ornithine [cytosol] + Putrescine [extracellular space] <-> Putrescine [cytosol] + Ornithine [extracellular space] | several | - | - | -

Genes: WP_051970149.1, WP_083977085.1, WP_051969315.1, WP_035840573.1, WP_035846635.1, WP_035850842.1, WP_035849568.1, WP_035844358.1, WP_083976614.1, WP_035841058.1, WP_083975947.1, WP_035843720.1, WP_035844983.1, WP_035846035.1, WP_051969184.1, WP_035841725.1, WP_035845664.1, WP_063774697.1, WP_035849635.1, WP_035840479.1

Subsystem: Transport, extracellular